Limonene and pinene degradation - Pseudorhodobacter turbinis
KEGG pathway pseb00903
Organism: Pseudorhodobacter turbinis (Prokaryotes > Bacteria > Alphaproteobacteria > Pseudorhodobacter)
Derived from the reference map by orthology, which does not show that the pathway is active here.
Class: Metabolism > Metabolism of terpenoids and polyketides

Reactions:
- (3S,6R)-6-Isopropenyl-3-methyl-2-oxo-oxepanone => (5R)-6-Hydroxy-5-isopropenyl-2-methylhexanoate. (3S,6R)-6-Isopropenyl-3-methyl-2-oxo-oxepanone + H2O <=> (5R)-6-Hydroxy-5-isopropenyl-2-methylhexanoate (R06391, EC 3.1.1.83). Catalysed by epsilon-lactone hydrolase: EOK75_12120.
- (4R,7R)-4-Isopropenyl-7-methyl-2-oxo-oxepanone => (3R)-6-Hydroxy-3-isopropenyl-heptanoate. (4R,7R)-4-Isopropenyl-7-methyl-2-oxo-oxepanone + H2O <=> (3R)-6-Hydroxy-3-isopropenyl-heptanoate (R06390, EC 3.1.1.83). Catalysed by epsilon-lactone hydrolase: EOK75_12120.
- Perillyl aldehyde => Perillic acid. Perillyl aldehyde + H2O + NAD+ <=> Perillic acid + NADH + H+ (R06366, EC 1.2.1.3). Catalysed by aldehyde dehydrogenase (NAD+): EOK75_07575, EOK75_09805, EOK75_16240, EOK75_00370, EOK75_18685.
- (3S,6S)-6-Isopropenyl-3-methyl-2-oxo-oxepanone => (5S)-6-Hydroxy-5-isopropenyl-2-methylhexanoate. (3S,6S)-6-Isopropenyl-3-methyl-2-oxo-oxepanone + H2O <=> (5S)-6-Hydroxy-5-isopropenyl-2-methylhexanoate (R06393, EC 3.1.1.83). Catalysed by epsilon-lactone hydrolase: EOK75_12120.
- (4S,7R)-4-Isopropenyl-7-methyl-2-oxo-oxepanone => (3S)-6-Hydroxy-3-isopropenyl-heptanoate. (4S,7R)-4-Isopropenyl-7-methyl-2-oxo-oxepanone + H2O <=> (3S)-6-Hydroxy-3-isopropenyl-heptanoate (R06392, EC 3.1.1.83). Catalysed by epsilon-lactone hydrolase: EOK75_12120.
